One subsystem of AGORA2 Leuconostoc pseudomesenteroides ERR2221296, a genome-scale metabolic model of Leuconostoc pseudomesenteroides ERR2221296, version 2.01: 23 reactions and 15 genes.
Reactions are grouped by the subsystem they have in other AGORA2 strains.

- 2 ATP + L-glutamine + Water + Bicarbonate → 2 ADP + Carbamoyl phosphate + L-glutamate + 2 proton + hydrogenphosphate in the cytoplasm. Carbamoyl-Phosphate Synthase (Glutamine-Hydrolysing) (EC 6.3.5.5), encoded by (ERR2221296.contigs.RAST.CDS.909 or ERR2221296.contigs.RAST.CDS.2257) and (ERR2221296.contigs.RAST.CDS.908 or ERR2221296.contigs.RAST.CDS.2256).
- L-aspartate + Carbamoyl phosphate → N-Carbamoyl-L-aspartate + proton + hydrogenphosphate in the cytoplasm. aspartate carbamoyltransferase (EC 2.1.3.2), encoded by ERR2221296.contigs.RAST.CDS.2254.
- (S)-dihydroorotate + Water ⇌ N-Carbamoyl-L-aspartate + proton in the cytoplasm. Dihydroorotase (EC 3.5.2.3), encoded by ERR2221296.contigs.RAST.CDS.2255.
- ATP + L-glutamine + Water + UTP → ADP + CTP + L-glutamate + 2 proton + hydrogenphosphate in the cytoplasm. CTP Synthase (Glutamine) (EC 6.3.4.2), encoded by ERR2221296.contigs.RAST.CDS.1989.
- (S)-dihydroorotate + Ubiquinone-8 → Orotate + Ubiquinol-8 in the cytoplasm. dihydoorotic acid dehydrogenase (quinone8) (EC 1.3.5.2), encoded by ERR2221296.contigs.RAST.CDS.2304 and unknown gene.
- Orotate + 5-Phospho-alpha-D-ribose 1-diphosphate → Orotidine 5-phosphate + Diphosphate in the cytoplasm. Orotidine-5-phosphate pyrophosphate phosphoribosyltransferase (EC 2.4.2.10), encoded by ERR2221296.contigs.RAST.CDS.2259.
- proton + Orotidine 5-phosphate → Carbon dioxide + UMP in the cytoplasm. Orotidine-5-Phosphate Decarboxylase (EC 4.1.1.23), encoded by ERR2221296.contigs.RAST.CDS.2258.
- (S)-dihydroorotate + Menaquinone 8 → Menaquinol 8 + Orotate in the cytoplasm. dihydroorotic acid (menaquinone-8) (EC 1.3.5.2), encoded by unknown gene and ERR2221296.contigs.RAST.CDS.2304.
- ATP + Uridine → ADP + proton + UMP in the cytoplasm. Uridine Kinase (ATP:Uridine) (EC 2.7.1.213, 2.7.1.48), encoded by ERR2221296.contigs.RAST.CDS.2025.
- Cytidine + dCTP → CMP + dCDP + proton in the cytoplasm. cytidine kinase (dCTP:Cytidine) (EC 2.7.1.48), encoded by ERR2221296.contigs.RAST.CDS.2025.
- Cytidine + dUTP → CMP + dUDP + proton in the cytoplasm. cytidine kinase (dUTP:Cytidine) (EC 2.7.1.48), encoded by ERR2221296.contigs.RAST.CDS.2025.
- Cytidine + dATP → CMP + dADP + proton in the cytoplasm. cytidine kinase (dATP:Cytidine) (EC 2.7.1.48), encoded by ERR2221296.contigs.RAST.CDS.2025.
- Cytidine + dGTP → CMP + dGDP + proton in the cytoplasm. cytidine kinase (dGTP:Cytidine) (EC 2.7.1.48), encoded by ERR2221296.contigs.RAST.CDS.2025.
- Cytidine + dTTP → CMP + dTDP + proton in the cytoplasm. cytidine kinase (dTTP:Cytidine) (EC 2.7.1.48), encoded by ERR2221296.contigs.RAST.CDS.2025.
- GTP + Uridine → GDP + proton + UMP in the cytoplasm. uridine kinase (GTP:Uridine) (EC 2.7.1.48), encoded by ERR2221296.contigs.RAST.CDS.2025.
- ITP(3-) + Uridine → proton + IDP(3-) + UMP in the cytoplasm. uridine kinase (ITP:Uridine) (EC 2.7.1.48), encoded by ERR2221296.contigs.RAST.CDS.2025.
- Uridine + UTP → proton + UDP + UMP in the cytoplasm. uridine kinase (UTP:Uridine) (EC 2.7.1.48), encoded by ERR2221296.contigs.RAST.CDS.2025.
- dCTP + Uridine → dCDP + proton + UMP in the cytoplasm. uridine kinase (dCTP:Uridine) (EC 2.7.1.48), encoded by ERR2221296.contigs.RAST.CDS.2025.
- dUTP + Uridine → dUDP + proton + UMP in the cytoplasm. uridine kinase (dUTP:Uridine) (EC 2.7.1.48), encoded by ERR2221296.contigs.RAST.CDS.2025.
- dATP + Uridine → dADP + proton + UMP in the cytoplasm. uridine kinase (dATP:Uridine) (EC 2.7.1.48), encoded by ERR2221296.contigs.RAST.CDS.2025.
- dGTP + Uridine → dGDP + proton + UMP in the cytoplasm. uridine kinase (dGTP:Uridine) (EC 2.7.1.48), encoded by ERR2221296.contigs.RAST.CDS.2025.
- dTTP + Uridine → dTDP + proton + UMP in the cytoplasm. uridine kinase (dTTP:Uridine) (EC 2.7.1.48), encoded by ERR2221296.contigs.RAST.CDS.2025.
- alpha-D-Ribose 5-phosphate + uracil ⇌ Water + Pseudouridine 5-phosphate in the cytoplasm. yUMP synthetase (EC 4.2.1.70), encoded by (ERR2221296.contigs.RAST.CDS.928 and ERR2221296.contigs.RAST.CDS.391) or (unknown gene and ERR2221296.contigs.RAST.CDS.906 and unknown genes and ERR2221296.contigs.RAST.CDS.28).

Subsystem: Pyrimidine synthesis